Organism: Alterirhizorhabdus solaris. Proteins placed by automatic annotation (unreviewed entries).

Sub-pathway: D-alanine from L-alanine
Step 1 of 1: alanine racemase (EC 5.1.1.1). Genes: alr (FOY91_18240, A0A558QUN1)
  L-alanine = D-alanine [RHEA:20249]

Pathway: D-alanine biosynthesis (amino-acid biosynthesis) in Alterirhizorhabdus solaris.
